One subsystem of EMBL GEMs Acidocella facilis ATCC 35904, a genome-scale metabolic model of Acidocella facilis ATCC 35904: 19 reactions and 18 genes.
The model file names no subsystems; reactions are grouped by the subsystem or pathway that their identifiers have in BiGG, VMH, KEGG or MetaCyc, so a group may be only a fragment of its pathway.

1. 4 hydroxybenzoate NADPHoxygen oxidoreductase  3 hydroxylating, EC 1.14.13.33
   4-Hydroxybenzoate + H+ + NADPH + O2 => H2O + NADP+ + 3,4-Dihydroxybenzoate  (cytosol)
   Genes: WP_026438828.1

2. Protocatechuate 3 4 dioxygenase, EC 1.13.11.3
   O2 + 3,4-Dihydroxybenzoate => 2 H+ + Cis,cis-Butadiene-1,2,4-tricarboxylate  (cytosol)
   Genes: WP_008493821.1 and WP_035180236.1

3. MUCCY kt, EC 5.5.1.2
   H+ + Cis,cis-Butadiene-1,2,4-tricarboxylate => 4-Carboxymuconolactone  (cytosol)
   Genes: WP_026440472.1

4. 4CMLCL kt, EC 4.1.1.44
   H+ + 4-Carboxymuconolactone => CO2 + 5-Oxo-4,5-dihydrofuran-2-acetate  (cytosol)
   Genes: WP_008493822.1

5. Mucolactone isomerase, EC 5.3.3.4
   Mucolactone <=> 5-Oxo-4,5-dihydrofuran-2-acetate  (cytosol)
   Genes: WP_026440519.1

6. 3-oxoadipate enol-lactone hydrolase, EC 3.1.1.24
   H2O + 5-Oxo-4,5-dihydrofuran-2-acetate => H+ + 3-Oxoadipate  (cytosol)
   Genes: WP_026440470.1

7. 3-oxoadipate CoA-transferase, EC 2.8.3.6
   Succinyl-CoA + 3-Oxoadipate => 3-Oxoadipyl-CoA + Succinate  (cytosol)

8. Benzoate 1,2-dioxygenase, EC 1.14.12.10
   H+ + NADH + O2 + Benzoate => NAD+ + Cis-1,2-Dihydroxycyclohexa-3,5-diene-1-carboxylate  (cytosol)
   Genes: (WP_026440521.1 and WP_026440522.1) or (WP_026440521.1 and WP_026440522.1 and WP_035180290.1)

9. 1,2-dihydrodihydroxybenzoate dehydrogenase, EC 1.3.1.25
   NAD+ + Cis-1,2-Dihydroxycyclohexa-3,5-diene-1-carboxylate => CO2 + NADH + Catechol  (cytosol)
   Genes: WP_035180291.1

10. Catechol 1,2-dioxygenase;, EC 1.13.11.1
   O2 + Catechol => 2 H+ + Cis,cis-Muconate  (cytosol)
   Genes: WP_026440520.1

11. Muconate cycloisomerase, EC 5.5.1.1
   H+ + Cis,cis-Muconate <=> Mucolactone  (cytosol)
   Genes: WP_035180288.1

12. Feruloyl coenzyme A synthetase  AMP forming, EC 6.2.1.12
   ATP + CoA + 3,4-Dihydroxy-trans-cinnamate => AMP + Diphosphate + Caffeoyl-CoA  (cytosol)

13. Enoyl CoA hydratasealdolase
   H2O + Caffeoyl-CoA => Acetyl-CoA + 3,4-dihydroxybenzaldehyde  (cytosol)
   Genes: WP_035178758.1

14. VNDH 3
   H2O + NAD+ + 3,4-dihydroxybenzaldehyde => 2 H+ + NADH + 3,4-Dihydroxybenzoate  (cytosol)
   Genes: WP_081822279.1

15. Dehydroshikimate dehydratase, EC 4.2.1.118
   3-Dehydroshikimate => H2O + 3,4-Dihydroxybenzoate  (cytosol)
   Genes: WP_051622387.1

16. Feruloyl coenzyme A synthetase  AMP forming, EC 6.2.1.34
   ATP + CoA + Ferulate => AMP + Diphosphate + Feruloyl-CoA  (cytosol)

17. Enoyl coa hydratasealdolase, EC 4.1.2.41
   H2O + Feruloyl-CoA => Acetyl-CoA + Vanillin  (cytosol)
   Genes: WP_035178758.1

18. VanillinNAD oxidoreductase, EC 1.2.1.67
   H2O + NAD+ + Vanillin => 2 H+ + NADH + Vanillate  (cytosol)
   Genes: WP_081822279.1

19. Vanillateoxygen oxidoreductase  demethylating, EC 1.14.13.82
   H+ + NADH + O2 + Vanillate => Formaldehyde + H2O + NAD+ + 3,4-Dihydroxybenzoate  (cytosol)
   Genes: WP_026438817.1 and WP_035178753.1

Subsystem: Aromatic Compounds Degradation, B Ketoadipate pathway